Organism: Allium sativum
Source: MapMan bin assignment (PLAZA 5.0)

Genes assigned to this bin (3):
- Asa2G04220
- Asa4G01233
- Asa8G00594

MapMan bin: RNA biosynthesis > organelle machinery > RNA polymerase activities > nuclear-encoded organellar RNA polymerase (NEP)
Identifier: 15.6.1.1
Parent bin: RNA biosynthesis > organelle machinery > RNA polymerase activities
